# Phytohormone action > signalling peptides > NCRP (non-cysteine-rich-peptide) category > phytosulfokine activity > pythosulfokine peptide receptor (PSKR)

Organism: Secale cereale
Source: MapMan bin assignment (PLAZA 5.0)

Genes assigned to this bin (7):
- GWHGASIY008428
- GWHGASIY010475
- GWHGASIY011742
- GWHGASIY011747
- GWHGASIY023250
- GWHGASIY032230
- GWHGASIY040297

Identifier: 11.10.1.2.2
Parent bin: Phytohormone action > signalling peptides > NCRP (non-cysteine-rich-peptide) category > phytosulfokine activity
